Cell wall polysaccharide biosynthesis in Nocardia colli

Class: Cell wall biogenesis. Proteins placed by automatic annotation (unreviewed entries).

Other members. Genes: F3087_05475 (A0A5N0ERV7)
